# Mannose type O-glycan biosynthesis - Aedes albopictus (Asian tiger mosquito)
KEGG pathway aalb00515
Organism: Aedes albopictus (Asian tiger mosquito) (Eukaryotes > Animals > Insects > Diptera)
Genes are placed on KEGG's reference pathway by orthology. The organism may not use every step.
Class: Metabolism > Glycan biosynthesis and metabolism

Biosynthesis of mammalian O-mannosyl glycans is initiated by the transfer of mannose from mannose-P-Dol to serine or threonine residue, followed by extensions with N-acetylglucosamine (GlcNAc) and galactose (Gal) to generate core M1, M2 and M3 glycans. Core M1 and M2 glycans can then be further attached by fucose residues, sialic acid terminals and sulfatded glucuroinc acid terminals. Core M3 glycan is involved in the synthesis of alpha-dystroglycan, a heavily glycosylated protein found in muscle and brain tissues. Core M3 glycan contains a tandem repeat of ribitol 5-phosphate (Rbo5P) and -alpha3-GlcA-beta3-Xyl- repeating structures. Defects of genes encoding core glycans and modified core M3 glycans are associated with various congenital diseases, such as muscular dystrophies caused by reduced O-mannosylation of alpha-dystroglycan in skeletal muscles.

Reactions:
  Dolichyl phosphate D-mannose + [Protein]-L-serine => (Man)1 (Ser/Thr)1. Dolichyl phosphate D-mannose + [Protein]-L-serine <=> Dolichyl phosphate + G13027 (R07620, EC 2.4.1.109). Catalysed by dolichyl-phosphate-mannose-protein mannosyltransferase: rt (109397145), twisted (109430283), 115263746.
  (GalNAc)1 (GlcNAc)1 (Man)1 (Rib-ol)1 (P)2 (Ser/Thr)1 => (GalNAc)1 (GlcNAc)1 (Man)1 (Rib-ol)2 (P)3 (Ser/Thr)1. G13093 + CDP-ribitol <=> G13094 + CMP (R12295, EC 2.7.8.-). Catalysed by fukutin-related protein: 109420900, 115267672.
  (GalNAc)1 (GlcNAc)1 (Man)1 (Rib-ol)2 (Xyl)1 (P)3 (Ser/Thr)1 => (GalNAc)1 (GlcA)1 (GlcNAc)1 (Man)1 (Rib-ol)2 (Xyl)1 (P)3 (Ser/Thr)1. G13095 + UDP-D-glucuronate <=> G13096 + UDP (R12296, EC 2.4.1.-). Catalysed by beta-1,4-glucuronyltransferase 1: 109402337, 115271038.
